Non-phosphorylated Entner-Doudoroff pathway in Sedimentibacter zth1

Genome GCF_017352195.1 (Tissierellia); 2 of 11 orthologous groups present.

- Gdh, Glucose 1-dehydrogenase (COG1063; EC 1.1.1.47): JYG23_RS11300 (WP_207235773.1, 347 aa), JYG23_RS12785 (WP_207238028.1, 342 aa)
  (1) D-glucose + NADP(+) = D-glucono-1,5-lactone + NADPH + H(+). (2) D-glucose + NAD(+) = D-glucono-1,5-lactone + NADH + H(+)
- GntF, Gluconate kinase (COG1070; EC 2.7.1.12): JYG23_RS09070 (WP_207235357.1, 511 aa)
  D-gluconate + ATP = 6-phospho-D-gluconate + ADP + H(+)
Not found in this genome: Gld (COG2303), Gnl (COG3386), GntK (COG3265), Gad (COG4948), CutA (COG1529), CutB (COG1319), CutC (COG2080), GckA (COG2379), GarK (COG1929)
